7-cyano-7-deazaguanine biosynthesis in Natronorubrum sulfidifaciens JCM 14089

Class: Purine metabolism. Proteins placed by automatic annotation (unreviewed entries).

Member: 7-carboxy-7-deazaguanine synthase (EC 4.3.99.3). Genes: queE (C495_13054, L9W375)
  6-carboxy-5,6,7,8-tetrahydropterin + H(+) = 7-carboxy-7-carbaguanine + NH4(+) [RHEA:27974]
Member: 7-cyano-7-deazaguanine synthase (EC 6.3.4.20). Genes: queC (C495_13059, L9W323)
  7-carboxy-7-carbaguanine + NH4(+) + 2 ATP = 7-cyano-7-carbaguanine + 2 AMP + 2 diphosphate + 2 H(+) [RHEA:27982]
